FAD biosynthesis in Salinigranum rubrum

Class: Cofactor biosynthesis. Proteins placed by automatic annotation (unreviewed entries).

Sub-pathway: FAD from FMN
Step 1 of 1: FAD synthase (EC 2.7.7.2). Genes: ribL (C2R22_06465, A0A2I8VHE5)
  FMN + ATP + H(+) = FAD + diphosphate [RHEA:17237]
